Organism: Lonicera japonica
Source: MapMan bin assignment (PLAZA 5.0)

Subunit alpha (3):
Lj5A191T46 Lj4C790T15 Lj4A30T27

Subunit beta2 (2):
Lj9A507G78, Lj5C61T10

Subunit epsilon (2):
Lj1A1156T44, Lj2A337T32

Cargo adaptor F-subcomplex (8):
Lj2A310T42, Lj5A198T89, Lj5A41T71, Lj5C198T18, Lj5C267G4, Lj7A748T60, Lj9A541T95, Lj9C298T10

MapMan bin: Vesicle trafficking > Golgi-ER retrograde trafficking > Coat protein I (COPI) coatomer machinery > coat protein complex
Identifier: 22.2.1.1
Parent bin: Vesicle trafficking > Golgi-ER retrograde trafficking > Coat protein I (COPI) coatomer machinery
Child terms with annotated genes: Vesicle trafficking > Golgi-ER retrograde trafficking > Coat protein I (COPI) coatomer machinery > coat protein complex > subunit alpha (3); Vesicle trafficking > Golgi-ER retrograde trafficking > Coat protein I (COPI) coatomer machinery > coat protein complex > subunit beta2 (2); Vesicle trafficking > Golgi-ER retrograde trafficking > Coat protein I (COPI) coatomer machinery > coat protein complex > subunit epsilon (2); Vesicle trafficking > Golgi-ER retrograde trafficking > Coat protein I (COPI) coatomer machinery > coat protein complex > cargo adaptor F-subcomplex (8)
